Organism: Volvox carteri
Source: VcarteriCyc enzyme list, placed on PMN pathways by enzyme name (computationally predicted pathway/genome database)

Reaction steps:
1. UDP-α-D-glucose => H2O + UDP-4-dehydro-6-deoxy-α-D-glucose (EC 4.2.1.76)
   enzyme: UDP-glucose 4,6-dehydratase, encoded by Vocar.0024s0021
2. UDP-4-dehydro-6-deoxy-α-D-glucose <=> UDP-4-dehydro-β-L-rhamnose (EC 5.1.3)
   enzyme: UDP-4-dehydro-6-deoxy-alpha-D-glucose 3,5-epimerase, encoded by Vocar.0024s0021, Vocar.0033s0116
3. UDP-4-dehydro-β-L-rhamnose + NADPH + H+ => UDP-β-L-rhamnose + NADP+ (EC 1.1.1)
   enzyme: UDP-4-keto-rhamnose-4-keto-reductase, encoded by Vocar.0024s0021, Vocar.0033s0116

Genes (2): Vocar.0024s0021, Vocar.0033s0116

Pathway name: UDP-β-L-rhamnose biosynthesis

Identifier: PWY-3261
Synonyms: UDP-L-rhamnose biosynthesis
Pathway class: UDP-sugar Biosynthesis
Part of: UDP-sugars interconversion
Evidence in the reference record: computational

Summary (from the reference record of this pathway):
General Information: L-Rhamnose is a component of the plant cell wall pectic polysaccharides rhamnogalacturonan I and rhamnogalacturonan II and is also present in diverse secondary metabolites incliding anthocyanins, flavonoids and triterpenoids. Rhamnosyl transferases have been shown to utilize UDP-β-L-rhamnose as the donor substrate [PMID 1939145, 15020741], although in mung bean (Vigna radiata), both dTDP-β-L-Rhamnose and UDP-β-L-rhamnose were reported to act as sugar donors for the rhamnosylation of flavonoids [PMID 13864832]. In general UDP-D-glucose is used in plants rather than dTDP-D-glucose as a precursor in the de novo synthesis of L-rhamnose. Pathway Characteristics: Although the biosynthesis of UDP-L-rhamnose from UDP-D-glucose in Arabidopsis is thought to occur in one step through trifunctional enzymes (see reaction UDP-α-D-glucose + NADPH + H+ = UDP-L-rhamnose + NADP+ + H2O) [PMID 11554483], a second route has been postulated which presumes two enzymatic steps: first the conversion of UDP-D-glucose into UDP-4-keto-6-deoxy-L-mannose via an unidentified UDP-D-glucose-4,6-dehydratase followed by a final conversion to UDP-L-rhamnose via NRS/ER, an enzyme which has been shown to be able to catalyse in vitro the conversion of UDP-4-keto-6-deoxy-L-mannose into UDP-L-rhamnose [PMID 15020741]. To date RHM1 (a paralog of MUM4 which has been postulated to have the trifunctional activity mention hereabove) has been shown to possess a dehydratase domain that can catalyze the conversion of UDP-D-glucose into the reaction intermediate UDP-4-dehydro-6-deoxy-D-glucose; the enzyme could not however be fully expressed in E. coli [PMID 16766693].
